EMBL GEMs Clostridium citroniae WAL 17108: Butanoate metabolism
Organism: Clostridium citroniae WAL 17108
5 reactions and 4 genes.
The model file names no subsystems; reactions are grouped by the subsystem or pathway that their identifiers have in BiGG, VMH, KEGG or MetaCyc, so a group may be only a fragment of its pathway.

1. 4-hydroxybutanoyl-CoA dehydratase (4HBCOAH)
   4-Hydroxybutanoyl-CoA -> H2O + Vinylacetyl-CoA  (cytosol)
   Genes: WP_007861937.1

2. R R  butanediol dehydrogenase (BTDD_RR), EC 1.1.1.4
   NAD+ + R R 2 3 Butanediol <-> H+ + NADH + R Acetoin  (cytosol)
   Genes: WP_007865811.1

3. Butyrate kinase (BUTKr), EC 2.7.2.7
   ATP + Butyrate (n-C4:0) -> ADP + Butanoyl phosphate  (cytosol)
   Genes: buk or WP_007863150.1

4. Phosphate butyryltransferase (PBUTT), EC 2.3.1.19
   Butanoyl-CoA + Phosphate <-> CoA + Butanoyl phosphate  (cytosol)

5. HCO3 equilibration reaction (HCO3E), EC 4.2.1.1
   CO2 + H2O <-> H+ + Bicarbonate  (cytosol)
   Genes: none (spontaneous)

Genes: WP_007861937.1, WP_007865811.1, buk, WP_007863150.1